EMBL GEMs Leptospira kmetyi serovar Malaysia str Bejo Iso9: Glycerophospholipid metabolism
Organism: Leptospira kmetyi serovar Malaysia str Bejo Iso9
121 reactions and 17 genes.
The model file names no subsystems; reactions are grouped by the subsystem or pathway that their identifiers have in BiGG, VMH, KEGG or MetaCyc, so a group may be only a fragment of its pathway.

- Dodecanoyl-ACP (n-C12:0ACP) + H+ + Phosphate -> Acyl carrier protein + Dodecanoly-phosphate (n-C12:0) in the cytosol. Acyl-(acyl carrier protein):phosphate acyltransferase (C12:0), encoded by WP_010575520.1.
- Dodecanoly-phosphate (n-C12:0) + Glycerol 3-phosphate -> 1-dodecanoyl-sn-glycerol 3-phosphate + H+ + Phosphate in the cytosol. Acyl-phosphate:glycerol-3-phosphate acyltransferase (C12:0), encoded by WP_010574269.1.
- 1-dodecanoyl-sn-glycerol 3-phosphate + Dodecanoyl-ACP (n-C12:0ACP) -> Acyl carrier protein + 1,2-didodecanoyl-sn-glycerol 3-phosphate in the cytosol. 1-tetradecanoyl-sn-glycerol 3-phosphate O-acyltransferase (n-C12:0) (EC 2.3.1.51), encoded by WP_084492252.1.
- CTP + H+ + 1,2-didodecanoyl-sn-glycerol 3-phosphate -> CDP-1,2-didodecanoylglycerol + Diphosphate in the cytosol. CDP-diacylglycerol synthetase (n-C12:0) (EC 2.7.7.41), encoded by WP_010575388.1.
- CDP-1,2-didodecanoylglycerol + Glycerol 3-phosphate -> CMP + H+ + Phosphatidylglycerophosphate (didodecanoyl, n-C12:0) in the cytosol. Phosphatidylglycerol synthase (n-C12:0) (EC 2.7.8.5), encoded by WP_010574979.1 or WP_010575355.1.
- H2O + Phosphatidylglycerophosphate (didodecanoyl, n-C12:0) -> Phosphatidylglycerol (didodecanoyl, n-C12:0) + Phosphate in the cytosol. Phosphatidylglycerol phosphate phosphatase (n-C14:0) (EC 3.1.3.27), no gene assigned.
- CDP-1,2-didodecanoylglycerol + L-Serine -> CMP + H+ + Phosphatidylserine (didodecanoyl, n-C12:0) in the cytosol. Phosphatidylserine syntase (n-C12:0) (EC 2.7.8.8), encoded by WP_010573982.1.
- H+ + Phosphatidylserine (didodecanoyl, n-C12:0) -> CO2 + Phosphatidylethanolamine (didodecanoyl, n-C12:0) in the cytosol. Phosphatidylserine decarboxylase (n-C12:0) (EC 4.1.1.65), encoded by WP_010574477.1.
- Dodecanoly-phosphate (n-C12:0) + H2O -> Dodecanoate (n-C12:0) + 2 H+ + Phosphate in the cytosol. Acylphosphatase (C12:0), encoded by WP_010572719.1.
- H+ + Myristoyl-ACP (n-C14:0ACP) + Phosphate -> Acyl carrier protein + Tetradecanoyl-phosphate (n-C14:0) in the cytosol. Acyl-(acyl carrier protein):phosphate acyltransferase (C14:0), encoded by WP_010575520.1.
- Glycerol 3-phosphate + Tetradecanoyl-phosphate (n-C14:0) -> 1-tetradecanoyl-sn-glycerol 3-phosphate + H+ + Phosphate in the cytosol. Acyl-phosphate:glycerol-3-phosphate acyltransferase (C14:0), encoded by WP_010574269.1.
- 1-tetradecanoyl-sn-glycerol 3-phosphate + Myristoyl-ACP (n-C14:0ACP) -> Acyl carrier protein + 1,2-ditetradecanoyl-sn-glycerol 3-phosphate in the cytosol. 1-tetradecanoyl-sn-glycerol 3-phosphate O-acyltransferase (n-C14:0) (EC 2.3.1.51), encoded by WP_084492252.1.
- CTP + H+ + 1,2-ditetradecanoyl-sn-glycerol 3-phosphate -> CDP-1,2-ditetradecanoylglycerol + Diphosphate in the cytosol. CDP-diacylglycerol synthetase (n-C14:0) (EC 2.7.7.41), encoded by WP_010575388.1.
- CDP-1,2-ditetradecanoylglycerol + Glycerol 3-phosphate -> CMP + H+ + Phosphatidylglycerophosphate (ditetradecanoyl, n-C14:0) in the cytosol. Phosphatidylglycerol synthase (n-C14:0), encoded by WP_010574979.1 or WP_010575355.1.
- H2O + Phosphatidylglycerophosphate (ditetradecanoyl, n-C14:0) -> Phosphatidylglycerol (ditetradecanoyl, n-C14:0) + Phosphate in the cytosol. Phosphatidylglycerol phosphate phosphatase (n-C14:0), no gene assigned.
- CDP-1,2-ditetradecanoylglycerol + L-Serine -> CMP + H+ + Phosphatidylserine (ditetradecanoyl, n-C14:0) in the cytosol. Phosphatidylserine syntase (n-C14:0), encoded by WP_010573982.1.
- H+ + Phosphatidylserine (ditetradecanoyl, n-C14:0) -> CO2 + Phosphatidylethanolamine (ditetradecanoyl, n-C14:0) in the cytosol. Phosphatidylserine decarboxylase (n-C14:0), encoded by WP_010574477.1.
- H2O + Tetradecanoyl-phosphate (n-C14:0) -> 2 H+ + Phosphate + Tetradecanoate (n-C14:0) in the cytosol. Acylphosphatase (C14:0), encoded by WP_010572719.1.
- H+ + Phosphate + Cis-tetradec-7-enoyl-[acyl-carrier protein] (n-C14:1) -> Acyl carrier protein + Tetradecanoyl-phosphate (n-C14:1) in the cytosol. Acyl-(acyl carrier protein):phosphate acyltransferase (C14:1), encoded by WP_010575520.1.
- Glycerol 3-phosphate + Tetradecanoyl-phosphate (n-C14:1) -> 1-tetradec-7-enoyl-sn-glycerol 3-phosphate + H+ + Phosphate in the cytosol. Acyl-phosphate:glycerol-3-phosphate acyltransferase (C14:1), encoded by WP_010574269.1.
- 1-tetradec-7-enoyl-sn-glycerol 3-phosphate + Cis-tetradec-7-enoyl-[acyl-carrier protein] (n-C14:1) -> Acyl carrier protein + 1,2-ditetradec-7-enoyl-sn-glycerol 3-phosphate in the cytosol. 1-tetradec-7-enoyl-sn-glycerol 3-phosphate O-acyltransferase (n-C14:1) (EC 2.3.1.51), encoded by WP_084492252.1.
- CTP + H+ + 1,2-ditetradec-7-enoyl-sn-glycerol 3-phosphate -> CDP-1,2-ditetradec-7-enoylglycerol + Diphosphate in the cytosol. CDP-diacylglycerol synthetase (n-C14:1) (EC 2.7.7.41), encoded by WP_010575388.1.
- CDP-1,2-ditetradec-7-enoylglycerol + Glycerol 3-phosphate -> CMP + H+ + Phosphatidylglycerophosphate (ditetradec-7-enoyl, n-C14:1) in the cytosol. Phosphatidylglycerol synthase (n-C14:1), encoded by WP_010574979.1 or WP_010575355.1.
- H2O + Phosphatidylglycerophosphate (ditetradec-7-enoyl, n-C14:1) -> Phosphatidylglycerol (ditetradec-7-enoyl, n-C14:1) + Phosphate in the cytosol. Phosphatidylglycerol phosphate phosphatase (n-C14:1), no gene assigned.
- CDP-1,2-ditetradec-7-enoylglycerol + L-Serine -> CMP + H+ + Phosphatidylserine (ditetradec-7-enoyl, n-C14:1) in the cytosol. Phosphatidylserine syntase (n-C14:1), no gene assigned.
- H+ + Phosphatidylserine (ditetradec-7-enoyl, n-C14:1) -> CO2 + Phosphatidylethanolamine (ditetradec-7-enoyl, n-C14:1) in the cytosol. Phosphatidylserine decarboxylase (n-C14:1), encoded by WP_010574477.1.
- H2O + Tetradecanoyl-phosphate (n-C14:1) -> 2 H+ + Phosphate + Tetradecenoate (n-C14:1) in the cytosol. Acylphosphatase (C14:1), encoded by WP_010572719.1.
- H+ + Palmitoyl-ACP (n-C16:0ACP) + Phosphate -> Acyl carrier protein + Hexadecanoyl-phosphate (n-C16:0) in the cytosol. Acyl-(acyl carrier protein):phosphate acyltransferase (C16:0), encoded by WP_010575520.1.
- Glycerol 3-phosphate + Hexadecanoyl-phosphate (n-C16:0) -> 1-hexadecanoyl-sn-glycerol 3-phosphate + H+ + Phosphate in the cytosol. Acyl-phosphate:glycerol-3-phosphate acyltransferase (C16:0), encoded by WP_010574269.1.
- 1-hexadecanoyl-sn-glycerol 3-phosphate + Palmitoyl-ACP (n-C16:0ACP) -> Acyl carrier protein + 1,2-dihexadecanoyl-sn-glycerol 3-phosphate in the cytosol. 1-hexadecanoyl-sn-glycerol 3-phosphate O-acyltransferase (n-C16:0) (EC 2.3.1.51), encoded by WP_010575112.1 or WP_084492252.1.
- CTP + H+ + 1,2-dihexadecanoyl-sn-glycerol 3-phosphate -> CDP-1,2-dihexadecanoylglycerol + Diphosphate in the cytosol. CDP-diacylglycerol synthetase (n-C16:0) (EC 2.7.7.41), encoded by WP_010575388.1.
- CDP-1,2-dihexadecanoylglycerol + Glycerol 3-phosphate -> CMP + H+ + Phosphatidylglycerophosphate (dihexadecanoyl, n-C16:0) in the cytosol. Phosphatidylglycerol synthase (n-C16:0) (EC 2.7.8.5), encoded by WP_010574979.1 or WP_010575355.1.
- H2O + Phosphatidylglycerophosphate (dihexadecanoyl, n-C16:0) -> Phosphatidylglycerol (dihexadecanoyl, n-C16:0) + Phosphate in the cytosol. Phosphatidylglycerol phosphate phosphatase (n-C16:0) (EC 3.1.3.27), no gene assigned.
- CDP-1,2-dihexadecanoylglycerol + L-Serine -> CMP + H+ + Phosphatidylserine (dihexadecanoyl, n-C16:0) in the cytosol. Phosphatidylserine syntase (n-C16:0) (EC 2.7.8.8), encoded by WP_010573982.1.
- H+ + Phosphatidylserine (dihexadecanoyl, n-C16:0) -> CO2 + Phosphatidylethanolamine (dihexadecanoyl, n-C16:0) in the cytosol. Phosphatidylserine decarboxylase (n-C16:0) (EC 4.1.1.65), encoded by WP_010574477.1.
- H2O + Hexadecanoyl-phosphate (n-C16:0) -> 2 H+ + Hexadecanoate (n-C16:0) + Phosphate in the cytosol. Acylphosphatase (C16:0), encoded by WP_010572719.1.
- H+ + Cis-hexadec-9-enoyl-[acyl-carrier protein] (n-C16:1) + Phosphate -> Acyl carrier protein + Hexadecanoyl-phosphate (n-C16:1) in the cytosol. Acyl-(acyl carrier protein):phosphate acyltransferase (C16:1), encoded by WP_010575520.1.
- Glycerol 3-phosphate + Hexadecanoyl-phosphate (n-C16:1) -> 1-hexadec-9-enoyl-sn-glycerol 3-phosphate + H+ + Phosphate in the cytosol. Acyl-phosphate:glycerol-3-phosphate acyltransferase (C16:1), encoded by WP_010574269.1.
- 1-hexadec-9-enoyl-sn-glycerol 3-phosphate + Cis-hexadec-9-enoyl-[acyl-carrier protein] (n-C16:1) -> Acyl carrier protein + 1,2-dihexadec-9-enoyl-sn-glycerol 3-phosphate in the cytosol. 1-hexadec-7-enoyl-sn-glycerol 3-phosphate O-acyltransferase (n-C16:1) (EC 2.3.1.51), encoded by WP_084492252.1.
- CTP + H+ + 1,2-dihexadec-9-enoyl-sn-glycerol 3-phosphate -> CDP-1,2-dihexadec-9-enoylglycerol + Diphosphate in the cytosol. CDP-diacylglycerol synthetase (n-C16:1) (EC 2.7.7.41), encoded by WP_010575388.1.
- CDP-1,2-dihexadec-9-enoylglycerol + Glycerol 3-phosphate -> CMP + H+ + Phosphatidylglycerophosphate (dihexadec-9-enoyl, n-C16:1) in the cytosol. Phosphatidylglycerol synthase (n-C16:1) (EC 2.7.8.5), encoded by WP_010574979.1 or WP_010575355.1.
- H2O + Phosphatidylglycerophosphate (dihexadec-9-enoyl, n-C16:1) -> Phosphatidylglycerol (dihexadec-9-enoyl, n-C16:1) + Phosphate in the cytosol. Phosphatidylglycerol phosphate phosphatase (n-C16:1) (EC 3.1.3.27), no gene assigned.
- CDP-1,2-dihexadec-9-enoylglycerol + L-Serine -> CMP + H+ + Phosphatidylserine (dihexadec-9-enoyl, n-C16:1) in the cytosol. Phosphatidylserine syntase (n-C16:1) (EC 2.7.8.8), encoded by WP_010573982.1.
- H+ + Phosphatidylserine (dihexadec-9-enoyl, n-C16:1) -> CO2 + Phosphatidylethanolamine (dihexadec-9enoyl, n-C16:1) in the cytosol. Phosphatidylserine decarboxylase (n-C16:1) (EC 4.1.1.65), encoded by WP_010574477.1.
- H2O + Hexadecanoyl-phosphate (n-C16:1) -> 2 H+ + Hexadecenoate (n-C16:1) + Phosphate in the cytosol. Acylphosphatase (C16:1), encoded by WP_010572719.1.
- H+ + Octadecanoyl-ACP (n-C18:0ACP) + Phosphate -> Acyl carrier protein + Octadecanoyl-phosphate (n-C18:0) in the cytosol. Acyl-(acyl carrier protein):phosphate acyltransferase (C18:0), encoded by WP_010575520.1.
- Glycerol 3-phosphate + Octadecanoyl-phosphate (n-C18:0) -> 1-octadecanoyl-sn-glycerol 3-phosphate + H+ + Phosphate in the cytosol. Acyl-phosphate:glycerol-3-phosphate acyltransferase (C18:0), encoded by WP_010574269.1.
- 1-octadecanoyl-sn-glycerol 3-phosphate + Octadecanoyl-ACP (n-C18:0ACP) -> Acyl carrier protein + 1,2-dioctadecanoyl-sn-glycerol 3-phosphate in the cytosol. 1-octadecanoyl-sn-glycerol 3-phosphate O-acyltransferase (n-C18:0) (EC 2.3.1.51), encoded by WP_084492252.1.
- CTP + H+ + 1,2-dioctadecanoyl-sn-glycerol 3-phosphate -> CDP-1,2-dioctadecanoylglycerol + Diphosphate in the cytosol. CDP-diacylglycerol synthetase (n-C18:0) (EC 2.7.7.41), encoded by WP_010575388.1.
- CDP-1,2-dioctadecanoylglycerol + Glycerol 3-phosphate -> CMP + H+ + Phosphatidylglycerophosphate (dioctadecanoyl, n-C18:0) in the cytosol. Phosphatidylglycerol synthase (n-C18:0) (EC 2.7.8.5), encoded by WP_010574979.1 or WP_010575355.1.
- H2O + Phosphatidylglycerophosphate (dioctadecanoyl, n-C18:0) -> Phosphatidylglycerol (dioctadecanoyl, n-C18:0) + Phosphate in the cytosol. Phosphatidylglycerol phosphate phosphatase (n-C18:0) (EC 3.1.3.27), no gene assigned.
- CDP-1,2-dioctadecanoylglycerol + L-Serine -> CMP + H+ + Phosphatidylserine (dioctadecanoyl, n-C18:0) in the cytosol. Phosphatidylserine syntase (n-C18:0) (EC 2.7.8.8), encoded by WP_010573982.1.
- H+ + Phosphatidylserine (dioctadecanoyl, n-C18:0) -> CO2 + Phosphatidylethanolamine (dioctadecanoyl, n-C18:0) in the cytosol. Phosphatidylserine decarboxylase (n-C18:0) (EC 4.1.1.65), encoded by WP_010574477.1.
- H+ + Cis-octadec-11-enoyl-[acyl-carrier protein] (n-C18:1) + Phosphate -> Acyl carrier protein + Octadecanoyl-phosphate (n-C18:1) in the cytosol. Acyl-(acyl carrier protein):phosphate acyltransferase (C18:1), encoded by WP_010575520.1.
- Glycerol 3-phosphate + Octadecanoyl-phosphate (n-C18:1) -> 1-octadec-11-enoyl-sn-glycerol 3-phosphate + H+ + Phosphate in the cytosol. Acyl-phosphate:glycerol-3-phosphate acyltransferase (C18:1), encoded by WP_010574269.1.
- 1-octadec-11-enoyl-sn-glycerol 3-phosphate + Cis-octadec-11-enoyl-[acyl-carrier protein] (n-C18:1) -> Acyl carrier protein + 1,2-dioctadec-11-enoyl-sn-glycerol 3-phosphate in the cytosol. 1-octadec-7-enoyl-sn-glycerol 3-phosphate O-acyltransferase (n-C18:1) (EC 2.3.1.51), encoded by WP_084492252.1.
- CTP + H+ + 1,2-dioctadec-11-enoyl-sn-glycerol 3-phosphate -> CDP-1,2-dioctadec-11-enoylglycerol + Diphosphate in the cytosol. CDP-diacylglycerol synthetase (n-C18:1) (EC 2.7.7.41), encoded by WP_010575388.1.
- CDP-1,2-dioctadec-11-enoylglycerol + Glycerol 3-phosphate -> CMP + H+ + Phosphatidylglycerophosphate (dioctadec-11-enoyl, n-C18:1) in the cytosol. Phosphatidylglycerol synthase (n-C18:1) (EC 2.7.8.5), encoded by WP_010574979.1 or WP_010575355.1.
- H2O + Phosphatidylglycerophosphate (dioctadec-11-enoyl, n-C18:1) -> Phosphatidylglycerol (dioctadec-11-enoyl, n-C18:1) + Phosphate in the cytosol. Phosphatidylglycerol phosphate phosphatase (n-C18:1) (EC 3.1.3.27), no gene assigned.
- CDP-1,2-dioctadec-11-enoylglycerol + L-Serine -> CMP + H+ + Phosphatidylserine (dioctadec-11-enoyl, n-C18:1) in the cytosol. Phosphatidylserine syntase (n-C18:1) (EC 2.7.8.8), encoded by WP_010573982.1.
- H+ + Phosphatidylserine (dioctadec-11-enoyl, n-C18:1) -> CO2 + Phosphatidylethanolamine (dioctadec-11-enoyl, n-C18:1) in the cytosol. Phosphatidylserine decarboxylase (n-C18:1) (EC 4.1.1.65), encoded by WP_010574477.1.
- Glycerophosphoglycerol + H2O -> Glycerol + Glycerol 3-phosphate + H+ in the cytosol. Glycerophosphodiester phosphodiesterase (Glycerophosphoglycerol) (EC 3.1.4.46), encoded by WP_010572724.1.
- Dodecanoyl-ACP (n-C12:0ACP) + Glycerol 3-phosphate -> 1-dodecanoyl-sn-glycerol 3-phosphate + Acyl carrier protein in the cytosol. Glycerol-3-phosphate acyltransferase (C12:0) (EC 2.3.1.15), encoded by WP_010575520.1.
- Glycerol 3-phosphate + Myristoyl-ACP (n-C14:0ACP) -> 1-tetradecanoyl-sn-glycerol 3-phosphate + Acyl carrier protein in the cytosol. Glycerol-3-phosphate acyltransferase (C14:0) (EC 2.3.1.15), encoded by WP_010575520.1.
- Glycerol 3-phosphate + Palmitoyl-ACP (n-C16:0ACP) -> 1-hexadecanoyl-sn-glycerol 3-phosphate + Acyl carrier protein in the cytosol. Glycerol-3-phosphate acyltransferase (C16:0) (EC 2.3.1.15), encoded by WP_010575520.1.
- Glycerol 3-phosphate + Cis-hexadec-9-enoyl-[acyl-carrier protein] (n-C16:1) -> 1-hexadec-9-enoyl-sn-glycerol 3-phosphate + Acyl carrier protein in the cytosol. Glycerol-3-phosphate acyltransferase (C16:1) (EC 2.3.1.15), encoded by WP_010575520.1.
- Glycerol 3-phosphate + Octadecanoyl-ACP (n-C18:0ACP) -> 1-octadecanoyl-sn-glycerol 3-phosphate + Acyl carrier protein in the cytosol. Glycerol-3-phosphate acyltransferase (C18:0) (EC 2.3.1.15), encoded by WP_010575520.1.
- Glycerol 3-phosphate + Cis-octadec-11-enoyl-[acyl-carrier protein] (n-C18:1) -> 1-octadec-11-enoyl-sn-glycerol 3-phosphate + Acyl carrier protein in the cytosol. Glycerol-3-phosphate acyltransferase (C18:1) (EC 2.3.1.15), encoded by WP_010575520.1.
- Glycerol 3-phosphate + NAD+ <-> Dihydroxyacetone phosphate + H+ + NADH in the cytosol. Glycerol-3-phosphate dehydrogenase (NAD) (EC 1.1.1.94), encoded by WP_010572813.1 or WP_010572859.1 or WP_010573192.1.
- Glycerol 3-phosphate + Menaquinone 7 -> Dihydroxyacetone phosphate + Menaquinol 7 in the cytosol. Glycerol 3 phosphate dehydrogenase  menaquinone 7, encoded by WP_010574707.1.
- 2-Acyl-sn-glycero-3-phosphoethanolamine (n-C16:0) + H2O -> Sn-Glycero-3-phosphoethanolamine + H+ + Hexadecanoate (n-C16:0) in the cytosol. Lysophospholipase L2 (2-acylglycerophosphoethanolamine, n-C16:0) (EC 3.1.1.5), encoded by WP_010573506.1.
- Sn-Glycero-3-phosphoethanolamine + H2O -> Ethanolamine + Glycerol 3-phosphate + H+ in the cytosol. Glycerophosphodiester phosphodiesterase (Glycerophosphoethanolamine) (EC 3.1.4.46), encoded by WP_010572724.1.
- H2O + Phosphatidylglycerophosphate (didodecanoyl, n-C12:0) -> Phosphatidylglycerol (didodecanoyl, n-C12:0) + Phosphate in the periplasm. Phosphatidylglycerol phosphate phosphatase (periplasm, n-C14:0) (EC 3.1.3.27), no gene assigned.
- H2O + Phosphatidylglycerol (didodecanoyl, n-C12:0) -> 1-Acyl-sn-glycero-3-phosphoglycerol (n-C12:0) + Dodecanoate (n-C12:0) + H+ in the periplasm. Phospholipase A2 (phosphatidylglycerol, n-C12:0) (periplasm), no gene assigned.
- 1-Acyl-sn-glycero-3-phosphoglycerol (n-C12:0) + H2O -> Dodecanoate (n-C12:0) + Glycerophosphoglycerol + H+ in the periplasm. Lysophospholipase L1 (2-acylglycerophosphoglycerol, n-C12:0) (periplasm), encoded by WP_020986278.1.
- H2O + Phosphatidylglycerophosphate (ditetradecanoyl, n-C14:0) -> Phosphatidylglycerol (ditetradecanoyl, n-C14:0) + Phosphate in the periplasm. Phosphatidylglycerol phosphate phosphatase (periplasm, n-C14:0), no gene assigned.
- H2O + Phosphatidylglycerol (ditetradecanoyl, n-C14:0) -> 1-Acyl-sn-glycero-3-phosphoglycerol (n-C14:0) + H+ + Tetradecanoate (n-C14:0) in the periplasm. Phospholipase A2 (phosphatidylglycerol, n-C14:0) (periplasm), no gene assigned.
- 1-Acyl-sn-glycero-3-phosphoglycerol (n-C14:0) + H2O -> Glycerophosphoglycerol + H+ + Tetradecanoate (n-C14:0) in the periplasm. Lysophospholipase L1 (2-acylglycerophosphoglycerol, n-C14:0) (periplasm), encoded by WP_020986278.1.
- H2O + Phosphatidylglycerophosphate (ditetradec-7-enoyl, n-C14:1) -> Phosphatidylglycerol (ditetradec-7-enoyl, n-C14:1) + Phosphate in the periplasm. Phosphatidylglycerol phosphate phosphatase (periplasm, n-C14:1), no gene assigned.
- H2O + Phosphatidylglycerol (ditetradec-7-enoyl, n-C14:1) -> 1-Acyl-sn-glycero-3-phosphoglycerol (n-C14:1) + H+ + Tetradecenoate (n-C14:1) in the periplasm. Phospholipase A2 (phosphatidylglycerol, n-C14:1) (periplasm), no gene assigned.
- 1-Acyl-sn-glycero-3-phosphoglycerol (n-C14:1) + H2O -> Glycerophosphoglycerol + H+ + Tetradecenoate (n-C14:1) in the periplasm. Lysophospholipase L1 (2-acylglycerophosphoglycerol, n-C14:1) (periplasm), encoded by WP_020986278.1.
- H2O + Phosphatidylglycerophosphate (dihexadecanoyl, n-C16:0) -> Phosphatidylglycerol (dihexadecanoyl, n-C16:0) + Phosphate in the periplasm. Phosphatidylglycerol phosphate phosphatase (periplasm, n-C16:0) (EC 3.1.3.27), no gene assigned.
- H2O + Phosphatidylglycerol (dihexadecanoyl, n-C16:0) -> 1-Acyl-sn-glycero-3-phosphoglycerol (n-C16:0) + H+ + Hexadecanoate (n-C16:0) in the periplasm. Phospholipase A2 (phosphatidylglycerol, n-C16:0) (periplasm), no gene assigned.
- 1-Acyl-sn-glycero-3-phosphoglycerol (n-C16:0) + H2O -> Glycerophosphoglycerol + H+ + Hexadecanoate (n-C16:0) in the periplasm. Lysophospholipase L1 (2-acylglycerophosphoglycerol, n-C16:0) (periplasm), encoded by WP_020986278.1.
- H2O + Phosphatidylglycerophosphate (dihexadec-9-enoyl, n-C16:1) -> Phosphatidylglycerol (dihexadec-9-enoyl, n-C16:1) + Phosphate in the periplasm. Phosphatidylglycerol phosphate phosphatase (periplasm, n-C16:1) (EC 3.1.3.27), no gene assigned.
- H2O + Phosphatidylglycerol (dihexadec-9-enoyl, n-C16:1) -> 1-Acyl-sn-glycero-3-phosphoglycerol (n-C16:1) + H+ + Hexadecenoate (n-C16:1) in the periplasm. Phospholipase A2 (phosphatidylglycerol, n-C16:1) (periplasm), no gene assigned.
- 1-Acyl-sn-glycero-3-phosphoglycerol (n-C16:1) + H2O -> Glycerophosphoglycerol + H+ + Hexadecenoate (n-C16:1) in the periplasm. Lysophospholipase L1 (2-acylglycerophosphoglycerol, n-C16:1) (periplasm), encoded by WP_020986278.1.
- H2O + Phosphatidylglycerophosphate (dioctadecanoyl, n-C18:0) -> Phosphatidylglycerol (dioctadecanoyl, n-C18:0) + Phosphate in the periplasm. Phosphatidylglycerol phosphate phosphatase (periplasm, n-C18:0) (EC 3.1.3.27), no gene assigned.
- H2O + Phosphatidylglycerol (dioctadecanoyl, n-C18:0) -> 1-Acyl-sn-glycero-3-phosphoglycerol (n-C18:0) + H+ + Octadecanoate (n-C18:0) in the periplasm. Phospholipase A2 (phosphatidylglycerol, n-C18:0) (periplasm), no gene assigned.
- 1-Acyl-sn-glycero-3-phosphoglycerol (n-C18:0) + H2O -> Glycerophosphoglycerol + H+ + Octadecanoate (n-C18:0) in the periplasm. Lysophospholipase L1 (2-acylglycerophosphoglycerol, n-C18:0) (periplasm), encoded by WP_020986278.1.
- H2O + Phosphatidylglycerophosphate (dioctadec-11-enoyl, n-C18:1) -> Phosphatidylglycerol (dioctadec-11-enoyl, n-C18:1) + Phosphate in the periplasm. Phosphatidylglycerol phosphate phosphatase (periplasm, n-C18:1) (EC 3.1.3.27), no gene assigned.
- H2O + Phosphatidylglycerol (dioctadec-11-enoyl, n-C18:1) -> 1-Acyl-sn-glycero-3-phosphoglycerol (n-C18:1) + H+ + Octadecenoate (n-C18:1) in the periplasm. Phospholipase A2 (phosphatidylglycerol, n-C18:1) (periplasm), no gene assigned.
- 1-Acyl-sn-glycero-3-phosphoglycerol (n-C18:1) + H2O -> Glycerophosphoglycerol + H+ + Octadecenoate (n-C18:1) in the periplasm. Lysophospholipase L1 (2-acylglycerophosphoglycerol, n-C18:1) (periplasm), encoded by WP_020986278.1.
- H2O + 1,2-didodecanoyl-sn-glycerol 3-phosphate -> 1-dodecanoyl-sn-glycerol 3-phosphate + Dodecanoate (n-C12:0) + H+ in the periplasm. Phospholipase A2 (phosphatidate, n-C12:0) (periplasm) (EC 3.1.1.4), no gene assigned.
- 1-dodecanoyl-sn-glycerol 3-phosphate + H2O -> Dodecanoate (n-C12:0) + Glycerol 3-phosphate + H+ in the periplasm. Lysophospholipase L1 (2-acylglycerophosphotidate, n-C12:0) (periplasm) (EC 3.1.1.5), encoded by WP_020986278.1.
- H2O + 1,2-ditetradecanoyl-sn-glycerol 3-phosphate -> 1-tetradecanoyl-sn-glycerol 3-phosphate + H+ + Tetradecanoate (n-C14:0) in the periplasm. Phospholipase A2 (phosphatidate, n-C14:0) (periplasm) (EC 3.1.1.4), no gene assigned.
- 1-tetradecanoyl-sn-glycerol 3-phosphate + H2O -> Glycerol 3-phosphate + H+ + Tetradecanoate (n-C14:0) in the periplasm. Lysophospholipase L1 (2-acylglycerophosphotidate, n-C14:0) (periplasm) (EC 3.1.1.5), encoded by WP_020986278.1.
- H2O + 1,2-ditetradec-7-enoyl-sn-glycerol 3-phosphate -> 1-tetradec-7-enoyl-sn-glycerol 3-phosphate + H+ + Tetradecenoate (n-C14:1) in the periplasm. Phospholipase A2 (phosphatidate, n-C14:1) (periplasm) (EC 3.1.1.4), no gene assigned.
- 1-tetradec-7-enoyl-sn-glycerol 3-phosphate + H2O -> Glycerol 3-phosphate + H+ + Tetradecenoate (n-C14:1) in the periplasm. Lysophospholipase L1 (2-acylglycerophosphotidate, n-C14:1) (periplasm) (EC 3.1.1.5), encoded by WP_020986278.1.
- H2O + 1,2-dihexadecanoyl-sn-glycerol 3-phosphate -> 1-hexadecanoyl-sn-glycerol 3-phosphate + H+ + Hexadecanoate (n-C16:0) in the periplasm. Phospholipase A2 (phosphatidate, n-C16:0) (periplasm) (EC 3.1.1.4), no gene assigned.
- 1-hexadecanoyl-sn-glycerol 3-phosphate + H2O -> Glycerol 3-phosphate + H+ + Hexadecanoate (n-C16:0) in the periplasm. Lysophospholipase L1 (2-acylglycerophosphotidate, n-C16:0) (periplasm) (EC 3.1.1.5), encoded by WP_020986278.1.
- H2O + 1,2-dihexadec-9-enoyl-sn-glycerol 3-phosphate -> 1-hexadec-9-enoyl-sn-glycerol 3-phosphate + H+ + Hexadecenoate (n-C16:1) in the periplasm. Phospholipase A2 (phosphatidate, n-C16:1) (periplasm), no gene assigned.
- 1-hexadec-9-enoyl-sn-glycerol 3-phosphate + H2O -> Glycerol 3-phosphate + H+ + Hexadecenoate (n-C16:1) in the periplasm. Lysophospholipase L1 (2-acylglycerophosphotidate, n-C16:1) (periplasm), encoded by WP_020986278.1.
- H2O + 1,2-dioctadecanoyl-sn-glycerol 3-phosphate -> 1-octadecanoyl-sn-glycerol 3-phosphate + H+ + Octadecanoate (n-C18:0) in the periplasm. Phospholipase A2 (phosphatidate, n-C18:0) (periplasm) (EC 3.1.1.4), no gene assigned.
- 1-octadecanoyl-sn-glycerol 3-phosphate + H2O -> Glycerol 3-phosphate + H+ + Octadecanoate (n-C18:0) in the periplasm. Lysophospholipase L1 (2-acylglycerophosphotidate, n-C18:0) (periplasm) (EC 3.1.1.5), encoded by WP_020986278.1.
- H2O + 1,2-dioctadec-11-enoyl-sn-glycerol 3-phosphate -> 1-octadec-11-enoyl-sn-glycerol 3-phosphate + H+ + Octadecenoate (n-C18:1) in the periplasm. Phospholipase A2 (phosphatidate, n-C18:1) (periplasm), no gene assigned.
- 1-octadec-11-enoyl-sn-glycerol 3-phosphate + H2O -> Glycerol 3-phosphate + H+ + Octadecenoate (n-C18:1) in the periplasm. Lysophospholipase L1 (2-acylglycerophosphotidate, n-C18:1) (periplasm), encoded by WP_020986278.1.
- H2O + Phosphatidylethanolamine (didodecanoyl, n-C12:0) -> 1-Acyl-sn-glycero-3-phosphoethanolamine (n-C12:0) + Dodecanoate (n-C12:0) + H+ in the periplasm. Phospholipase A2 (phosphatidylethanolamine, n-C12:0) (periplasm), no gene assigned.
- 1-Acyl-sn-glycero-3-phosphoethanolamine (n-C12:0) + H2O -> Dodecanoate (n-C12:0) + Sn-Glycero-3-phosphoethanolamine + H+ in the periplasm. Lysophospholipase L1 (2-acylglycerophosphoethanolamine, n-C12:0) (periplasm), encoded by WP_020986278.1.
- H2O + Phosphatidylethanolamine (ditetradecanoyl, n-C14:0) -> 1-Acyl-sn-glycero-3-phosphoethanolamine (n-C14:0) + H+ + Tetradecanoate (n-C14:0) in the periplasm. Phospholipase A2 (phosphatidylethanolamine, n-C14:0) (periplasm), no gene assigned.
- 1-Acyl-sn-glycero-3-phosphoethanolamine (n-C14:0) + H2O -> Sn-Glycero-3-phosphoethanolamine + H+ + Tetradecanoate (n-C14:0) in the periplasm. Lysophospholipase L1 (2-acylglycerophosphoethanolamine, n-C14:0) (periplasm), encoded by WP_020986278.1.
- H2O + Phosphatidylethanolamine (ditetradec-7-enoyl, n-C14:1) -> 1-Acyl-sn-glycero-3-phosphoethanolamine (n-C14:1) + H+ + Tetradecenoate (n-C14:1) in the periplasm. Phospholipase A2 (phosphatidylethanolamine, n-C14:1) (periplasm), no gene assigned.
- 1-Acyl-sn-glycero-3-phosphoethanolamine (n-C14:1) + H2O -> Sn-Glycero-3-phosphoethanolamine + H+ + Tetradecenoate (n-C14:1) in the periplasm. Lysophospholipase L1 (2-acylglycerophosphoethanolamine, n-C14:1) (periplasm), encoded by WP_020986278.1.
- H2O + Phosphatidylethanolamine (dihexadecanoyl, n-C16:0) -> 1-Acyl-sn-glycero-3-phosphoethanolamine (n-C16:0) + H+ + Hexadecanoate (n-C16:0) in the periplasm. Phospholipase A2 (phosphatidylethanolamine, n-C16:0) (periplasm), no gene assigned.
- 1-Acyl-sn-glycero-3-phosphoethanolamine (n-C16:0) + H2O -> Sn-Glycero-3-phosphoethanolamine + H+ + Hexadecanoate (n-C16:0) in the periplasm. Lysophospholipase L1 (2-acylglycerophosphoethanolamine, n-C16:0) (periplasm), encoded by WP_020986278.1.
- H2O + Phosphatidylethanolamine (dihexadec-9enoyl, n-C16:1) -> 1-Acyl-sn-glycero-3-phosphoethanolamine (n-C16:1) + H+ + Hexadecenoate (n-C16:1) in the periplasm. Phospholipase A2 (phosphatidylethanolamine, n-C16:1) (periplasm), no gene assigned.
- 1-Acyl-sn-glycero-3-phosphoethanolamine (n-C16:1) + H2O -> Sn-Glycero-3-phosphoethanolamine + H+ + Hexadecenoate (n-C16:1) in the periplasm. Lysophospholipase L1 (2-acylglycerophosphoethanolamine, n-C16:1) (periplasm), encoded by WP_020986278.1.
- H2O + Phosphatidylethanolamine (dioctadecanoyl, n-C18:0) -> 1-Acyl-sn-glycero-3-phosphoethanolamine (n-C18:0) + H+ + Octadecanoate (n-C18:0) in the periplasm. Phospholipase A2 (phosphatidylethanolamine, n-C18:0) (periplasm), no gene assigned.
- 1-Acyl-sn-glycero-3-phosphoethanolamine (n-C18:0) + H2O -> Sn-Glycero-3-phosphoethanolamine + H+ + Octadecanoate (n-C18:0) in the periplasm. Lysophospholipase L1 (2-acylglycerophosphoethanolamine, n-C18:0) (periplasm), encoded by WP_020986278.1.
- H2O + Phosphatidylethanolamine (dioctadec-11-enoyl, n-C18:1) -> 1-Acyl-sn-glycero-3-phosphoethanolamine (n-C18:1) + H+ + Octadecenoate (n-C18:1) in the periplasm. Phospholipase A2 (phosphatidylethanolamine, n-C18:1) (periplasm), no gene assigned.
- 1-Acyl-sn-glycero-3-phosphoethanolamine (n-C18:1) + H2O -> Sn-Glycero-3-phosphoethanolamine + H+ + Octadecenoate (n-C18:1) in the periplasm. Lysophospholipase L1 (2-acylglycerophosphoethanolamine, n-C18:1) (periplasm), encoded by WP_020986278.1.